Photobacterium damselae subsp. damselae WMD-P3

Carbohydrate-active enzymes of this genome, by CAZy family (locus or protein name [GenBank protein]).
Taxonomy ID: 85581
Lineage: cellular organisms; Bacteria; Pseudomonadati; Pseudomonadota; Gammaproteobacteria; Vibrionales; Vibrionaceae; Photobacterium; Photobacterium damselae
Glycoside Hydrolases (GH) in 43 proteins; GlycosylTransferases (GT) in 38 proteins; Polysaccharide Lyases (PL) in 2 proteins; Carbohydrate Esterases (CE) in 4 proteins; Carbohydrate-Binding Modules (CBM) in 18 proteins

GH1 (1): WAX88_15435 [WZD79027.1]
GH2 (3): WAX88_03770 (EbgA) [WZD77690.1]; WAX88_16790 [WZD79284.1]; WAX88_00535 [WZD77092.1]
GH3 (1): WAX88_20460 (NagZ) [WZD79509.1]
GH9 (1): WAX88_00630 [WZD77105.1]
GH13 (1): WAX88_17425 (TreC) [WZD79396.1]
GH18 (1): WAX88_06670 [WZD78223.1]
GH18+CBM5 (1): WAX88_04150 [WZD77759.1]
GH18+CBM5+CBM5 (1): WAX88_15580 [WZD79055.1]
GH18+CBM5+CBM73 (1): WAX88_16525 [WZD79236.1]
GH19 (1): WAX88_16120 (fragment) [WZD79156.1]
GH20 (2): WAX88_00620 [WZD77104.1]; WAX88_03090 [WZD77565.1]
GH23 (4): WAX88_15130 [WZD78969.1]; WAX88_17235 (MltC) [WZD79360.1]; WAX88_01350 (SltY) [WZD77243.1]; WAX88_02025 (MltF) [WZD78341.1]
GH23+CBM50+CBM50+CBM50 (1): WAX88_09995 [WZD76181.1]
GH36 (1): WAX88_19250 [WZD78692.1]
GH63 (1): WAX88_16625 (YgjK) [WZD79255.1]
GH73 (1): WAX88_02490 (FlgJ) [WZD77449.1]
GH77 (1): WAX88_19815 (MalQ) [WZD78801.1]
GH92 (5): WAX88_17170 [WZD79350.1]; WAX88_15930 [WZD79118.1]; WAX88_17155 [WZD79348.1]; WAX88_16570 [WZD79245.1]; WAX88_17165 [WZD79477.1]
GH94 (1): WAX88_00615 [WZD77103.1]
GH102 (1): WAX88_10380 (MltA) [WZD76249.1]
GH103 (1): WAX88_03310 [WZD77609.1]
GH105 (1): WAX88_17670 [WZD79444.1]
GH154 (1): WAX88_17745 [WZD79459.1]
GHnc (5): WAX88_08625 [WZD75962.1]; WAX88_10590 [WZD76284.1]; WAX88_21075 [WZD79631.1]; WAX88_08095 (MltG) [WZD75860.1]; WAX88_09830 [WZD76148.1]
GT2 (9): WAX88_09045 [WZD76040.1]; WAX88_12640 [WZD76622.1]; WAX88_06400 [WZD78172.1]; WAX88_09070 [WZD76045.1]; WAX88_09005 [WZD76035.1]; WAX88_09155 [WZD76061.1]; WAX88_12010 [WZD76502.1]; WAX88_04195 [WZD77768.1]; WAX88_09185 [WZD76065.1]
GT4 (10): WAX88_12005 [WZD76501.1]; WAX88_12615 [WZD76618.1]; WAX88_01525 [WZD77276.1]; WAX88_12040 [WZD76508.1]; WAX88_01520 [WZD77275.1]; WAX88_09055 (fragment) [WZD76042.1]; WAX88_09085 (fragment) [WZD78389.1]; WAX88_17940 [WZD78453.1]; WAX88_01515 [WZD77274.1]; WAX88_11975 [WZD76495.1]
GT5 (1): WAX88_19240 (GlgA) [WZD78691.1]
GT9 (1): WAX88_12660 [WZD76625.1]
GT19 (1): WAX88_10170 (LpxB) [WZD76208.1]
GT25 (1): WAX88_12610 [WZD76617.1]
GT28 (1): WAX88_11470 (MurG) [WZD78404.1]
GT30 (1): WAX88_12650 (WaaA) [WZD78411.1]
GT35 (1): WAX88_19810 [WZD78800.1]
GT51 (4): WAX88_12390 [WZD76577.1]; WAX88_16335 (MrcB) [WZD79199.1]; WAX88_11235 (MrcB) [WZD76374.1]; WAX88_09755 (MtgA) [WZD76133.1]
GT80 (1): WAX88_08940 [WZD76022.1]
GT119 (3): WAX88_11475 (FtsW) [WZD76417.1]; WAX88_19425 (RodA) [WZD78725.1]; WAX88_09825 (MrdB) [WZD76147.1]
GT121 (2): WAX88_12605 [WZD76616.1]; WAX88_11985 [WZD76497.1]
GTnc (2): WAX88_04185 [WZD77766.1]; WAX88_11990 [WZD76498.1]
PL8 (2): WAX88_17720 [WZD79454.1]; WAX88_17730 [WZD79456.1]
CE9 (3): WAX88_17655 (NagA) [WZD79441.1]; WAX88_03075 (NagA) [WZD77562.1]; WAX88_19010 (NagA) [WZD78648.1]
CE11 (1): WAX88_11445 (LpxC) [WZD76413.1]
CBM5+CBM5+GH19 (1): WAX88_15445 [WZD79029.1]
CBM5+GH18+CBM5 (1): WAX88_04815 [WZD77872.1]
CBM40+GH33+CBMnc+GH33 (1): WAX88_19725 [WZD78783.1]
CBM48+GH13 (2): WAX88_19820 (GlgB) [WZD79502.1]; WAX88_01165 (GlgX) [WZD77206.1]
CBM50 (5): WAX88_03210 (MepM) [WZD77589.1]; WAX88_13590 [WZD76791.1]; WAX88_10790 [WZD76306.1]; WAX88_17250 [WZD79363.1]; WAX88_08060 (LysM) [WZD75853.1]
CBM50+CBM50+CBM50 (1): WAX88_14760 [WZD76961.1]
CBMnc (1): WAX88_17675 [WZD79445.1]